A KEGG organism pathway
Organism: Paramormyrops kingsleyae (Eukaryotes > Animals > Fishes > other Teleostei)
Genes are placed on KEGG's reference pathway by orthology. The organism may not use every step.

Reaction sequence 1:
(1) Uracil <=> 5,6-Dihydrouracil. 5,6-Dihydrouracil + NADP+ <=> Uracil + NADPH + H+ (R00978, EC 1.3.1.2). Catalysed by dihydropyrimidine dehydrogenase (NADP+): dpyda (111840098).
(2) 5,6-Dihydrouracil <=> 3-Ureidopropionate. 5,6-Dihydrouracil + H2O <=> 3-Ureidopropionate (R02269, EC 3.5.2.2). Catalysed by dihydropyrimidinase: dpys (111845908).
(3) 3-Ureidopropionate => beta-Alanine. 3-Ureidopropionate + H2O <=> beta-Alanine + CO2 + Ammonia (R00905, EC 3.5.1.6). Catalysed by beta-ureidopropionase: upb1 (111855122).
(4) New starting compound: Thymine <=> (R)-5,6-Dihydrothymine. (R)-5,6-Dihydrothymine + NADP+ <=> Thymine + NADPH + H+ (R01415, EC 1.3.1.2). Catalysed by dihydropyrimidine dehydrogenase (NADP+): dpyda.
(5) (R)-5,6-Dihydrothymine <=> (R)-3-Ureidoisobutyrate. (R)-5,6-Dihydrothymine + H2O <=> (R)-3-Ureidoisobutyrate (R03055, EC 3.5.2.2). Catalysed by dihydropyrimidinase: dpys.
(6) (R)-3-Ureidoisobutyrate => (R)-3-Amino-2-methylpropanoate. (R)-3-Ureidoisobutyrate + H2O <=> (R)-3-Amino-2-methylpropanoate + CO2 + Ammonia (R04666, EC 3.5.1.6). Catalysed by beta-ureidopropionase: upb1.

Reaction sequence 2:
(1) UDP => dUDP. dUDP + Thioredoxin disulfide + H2O <=> Thioredoxin + UDP (R02018, EC 1.17.4.1). Catalysed by ribonucleoside-diphosphate reductase subunit M1: rrm1 (111852165); ribonucleoside-diphosphate reductase subunit M2: rrm2b (111848258), rrm2 (111851171).
(2) dUDP <=> dUTP. ATP + dUDP <=> ADP + dUTP (R02331, EC 2.7.4.6). Catalysed by nucleoside-diphosphate kinase: nme2a (111833193), 111836873, nme6 (111837775), 111841915, 111843268, nme7 (111856258); adenylate/nucleoside-diphosphate kinase: ak9 (111856424).
(3) dUTP => dUMP. dUTP + H2O <=> dUMP + Diphosphate (R02100, EC 3.6.1.23). Catalysed by dUTP diphosphatase: dut (111845069), dut (111846714).
(4) dUMP => dTMP. dUMP + 5,10-Methylenetetrahydrofolate <=> Dihydrofolate + dTMP (R02101, EC 2.1.1.45). Catalysed by thymidylate synthase: tyms (111834289).
(5) dTMP => dTDP. ATP + dTMP <=> ADP + dTDP (R02094, EC 2.7.4.9). Catalysed by dTMP kinase: dtymk (111849436).
(6) dTDP <=> dTTP. ATP + dTDP <=> ADP + dTTP (R02093, EC 2.7.4.6). Catalysed by nucleoside-diphosphate kinase: nme2a, 111836873, nme6, 111841915, 111843268, nme7; adenylate/nucleoside-diphosphate kinase: ak9.

Reaction sequence 3:
(1) UMP <=> UDP. ATP + UMP <=> ADP + UDP (R00158, EC 2.7.4.14). Catalysed by UMP-CMP kinase: cmpk1 (111836628), 111860341; UMP-CMP kinase 2, mitochondrial: cmpk2 (111857881).
(2) UDP <=> UTP. ATP + UDP <=> ADP + UTP (R00156, EC 2.7.4.6). Catalysed by nucleoside-diphosphate kinase: nme2a, 111836873, nme6, 111841915, 111843268, nme7; adenylate/nucleoside-diphosphate kinase: ak9.
(3) UTP => CTP. ATP + UTP + Ammonia <=> ADP + Orthophosphate + CTP (R00571, EC 6.3.4.2). Catalysed by CTP synthase: ctps1 (111841690). Alternatively: ATP + UTP + L-Glutamine + H2O <=> ADP + Orthophosphate + CTP + L-Glutamate (R00573, EC 6.3.4.2). Catalysed by CTP synthase: ctps1.
(4) CTP <=> CDP. ATP + CDP <=> ADP + CTP (R00570, EC 2.7.4.6). Catalysed by nucleoside-diphosphate kinase: nme2a, 111836873, nme6, 111841915, 111843268, nme7; adenylate/nucleoside-diphosphate kinase: ak9.

Reaction sequence 4:
(1) ADP => dADP. dADP + Thioredoxin disulfide + H2O <=> Thioredoxin + ADP (R02017, EC 1.17.4.1). Catalysed by ribonucleoside-diphosphate reductase subunit M1: rrm1; ribonucleoside-diphosphate reductase subunit M2: rrm2b, rrm2.
(2) dADP => dATP. ATP + dADP <=> ADP + dATP (R01137, EC 2.7.4.6). Catalysed by nucleoside-diphosphate kinase: nme2a, 111836873, nme6, 111841915, 111843268, nme7; adenylate/nucleoside-diphosphate kinase: ak9.
(3) New starting compound: GDP => dGDP. dGDP + Thioredoxin disulfide + H2O <=> GDP + Thioredoxin (R02019, EC 1.17.4.1). Catalysed by ribonucleoside-diphosphate reductase subunit M1: rrm1; ribonucleoside-diphosphate reductase subunit M2: rrm2b, rrm2.
(4) dGDP => dGTP. ATP + dGDP <=> ADP + dGTP (R01857, EC 2.7.4.6). Catalysed by nucleoside-diphosphate kinase: nme2a, 111836873, nme6, 111841915, 111843268, nme7; adenylate/nucleoside-diphosphate kinase: ak9.
(5) New starting compound: CDP => dCDP. dCDP + Thioredoxin disulfide + H2O <=> Thioredoxin + CDP (R02024, EC 1.17.4.1). Catalysed by ribonucleoside-diphosphate reductase subunit M1: rrm1; ribonucleoside-diphosphate reductase subunit M2: rrm2b, rrm2.
(6) dCDP <=> dCTP. ATP + dCDP <=> ADP + dCTP (R02326, EC 2.7.4.6). Catalysed by nucleoside-diphosphate kinase: nme2a, 111836873, nme6, 111841915, 111843268, nme7; adenylate/nucleoside-diphosphate kinase: ak9.
(7) New starting compound: UDP => dUDP. Reaction R02018 (rrm1, rrm2b, rrm2), as in step 1 of reaction sequence 2.
(8) dUDP <=> dUTP. Reaction R02331 (nme2a, 111836873, nme6, 111841915, 111843268, nme7, ak9), as in step 2 of reaction sequence 2.

Reaction sequence 5:
(1) L-Glutamine => Carbamoyl phosphate. 2 ATP + L-Glutamine + HCO3- + H2O <=> 2 ADP + Orthophosphate + L-Glutamate + Carbamoyl phosphate (R00575, EC 6.3.5.5). Catalysed by carbamoyl-phosphate synthase / aspartate carbamoyltransferase / dihydroorotase: cad (111854017).
(2) Carbamoyl phosphate => N-Carbamoyl-L-aspartate. Carbamoyl phosphate + L-Aspartate <=> Orthophosphate + N-Carbamoyl-L-aspartate (R01397, EC 2.1.3.2). Catalysed by carbamoyl-phosphate synthase / aspartate carbamoyltransferase / dihydroorotase: cad.
(3) N-Carbamoyl-L-aspartate <=> (S)-Dihydroorotate. (S)-Dihydroorotate + H2O <=> N-Carbamoyl-L-aspartate (R01993, EC 3.5.2.3). Catalysed by carbamoyl-phosphate synthase / aspartate carbamoyltransferase / dihydroorotase: cad.
(4) (S)-Dihydroorotate <=> Orotate. (S)-Dihydroorotate + Quinone <=> Orotate + Hydroquinone (R01868, EC 1.3.5.2). Catalysed by dihydroorotate dehydrogenase: dhodh (111833013), 111857430.
(5) Orotate + 5-Phospho-alpha-D-ribose 1-diphosphate <=> Orotidine 5'-phosphate. Orotidine 5'-phosphate + Diphosphate <=> Orotate + 5-Phospho-alpha-D-ribose 1-diphosphate (R01870, EC 2.4.2.10). Catalysed by uridine monophosphate synthetase: umps (111848124).
(6) Orotidine 5'-phosphate => UMP. Orotidine 5'-phosphate <=> UMP + CO2 (R00965, EC 4.1.1.23). Catalysed by uridine monophosphate synthetase: umps.

Further reactions:
* UMP => Uridine. UMP + H2O <=> Uridine + Orthophosphate (R00963, EC 3.1.3.5). Catalysed by 5'-nucleotidase: nt5c1ba (111834415), 111836750, nt5c2 (111836896), nt5c2l1 (111849909), nt5c1aa (111854241), 111858463, 111859462, nt5m (111860595); 5'-nucleotidase: nt5e (111842973).
* Uridine => UMP. ATP + Uridine <=> ADP + UMP (R00964, EC 2.7.1.48). Catalysed by uridine kinase: uck2 (111834918), uckl1b (111837079), uck1 (111841869), uck2b (111847559), 111854050.
* Uracil <=> Pseudouridine 5'-phosphate. Uracil + D-Ribose 5-phosphate <=> Pseudouridine 5'-phosphate + H2O (R01055, EC 4.2.1.70). Catalysed by pseudouridylate synthase / pseudouridine kinase: 111836726.
* Uridine => UMP. UTP + Uridine <=> UDP + UMP (R00967). Catalysed by uridine kinase: uck2, uckl1b, uck1, uck2b, 111854050.
* Uridine => UMP. GTP + Uridine <=> GDP + UMP (R00968, EC 2.7.1.48). Catalysed by uridine kinase: uck2, uckl1b, uck1, uck2b, 111854050.
* Uridine => UMP. ITP + Uridine <=> IDP + UMP (R00970). Catalysed by uridine kinase: uck2, uckl1b, uck1, uck2b, 111854050.
* Uridine <=> Uracil. Uridine + Orthophosphate <=> Uracil + alpha-D-Ribose 1-phosphate (R01876, EC 2.4.2.3). Catalysed by uridine phosphorylase: upp1 (111850435), upp2 (111858378).
* Uridine => UMP. dGTP + Uridine <=> dGDP + UMP (R01880). Catalysed by uridine kinase: uck2, uckl1b, uck1, uck2b, 111854050.
* Uridine => UMP. dTTP + Uridine <=> dTDP + UMP (R02097). Catalysed by uridine kinase: uck2, uckl1b, uck1, uck2b, 111854050.
* Uridine => UMP. dCTP + Uridine <=> dCDP + UMP (R02327). Catalysed by uridine kinase: uck2, uckl1b, uck1, uck2b, 111854050.
* Uridine => UMP. dUTP + Uridine <=> dUDP + UMP (R02332). Catalysed by uridine kinase: uck2, uckl1b, uck1, uck2b, 111854050.
* UDP => UMP. UDP + H2O <=> UMP + Orthophosphate (R00155, EC 3.6.1.5, 3.6.1.6). Catalysed by apyrase: entpd1 (111836045), entpd3 (111840879), entpd8 (111848539); ectonucleoside triphosphate diphosphohydrolase 5/6: 111844472, entpd6 (111849011), entpd5a (111852445); soluble calcium-activated nucleotidase 1: cant1a (111839609), cant1b (111846605); ectonucleoside triphosphate diphosphohydrolase 4: entpd4 (111857528).
* dUMP => dUDP. ATP + dUMP <=> ADP + dUDP (R02098, EC 2.7.4.9). Catalysed by dTMP kinase: dtymk.
* dUMP => Deoxyuridine. dUMP + H2O <=> Deoxyuridine + Orthophosphate (R02102, EC 3.1.3.5, 3.1.3.89). Catalysed by 5'-nucleotidase: nt5c1ba, 111836750, nt5c2, nt5c2l1, nt5c1aa, 111858463, 111859462, nt5m; 5'-deoxynucleotidase: hddc2 (111836130); 5'-nucleotidase: nt5e.
* Deoxyuridine => dUMP. ATP + Deoxyuridine <=> ADP + dUMP (R02099, EC 2.7.1.21). Catalysed by thymidine kinase: tk2 (111832982), 111839610, tk1 (111846588).
* Deoxyuridine <=> Uracil. Deoxyuridine + Orthophosphate <=> Uracil + 2-Deoxy-D-ribose 1-phosphate (R02484, EC 2.4.2.3, 2.4.2.4). Catalysed by uridine phosphorylase: upp1, upp2; thymidine phosphorylase: tymp (111846145).
* dTMP => Thymidine. dTMP + H2O <=> Thymidine + Orthophosphate (R01569, EC 3.1.3.5, 3.1.3.89). Catalysed by 5'-nucleotidase: nt5c1ba, 111836750, nt5c2, nt5c2l1, nt5c1aa, 111858463, 111859462, nt5m; 5'-deoxynucleotidase: hddc2; 5'-nucleotidase: nt5e.
* Thymidine => dTMP. ATP + Thymidine <=> ADP + dTMP (R01567, EC 2.7.1.21). Catalysed by thymidine kinase: tk2, 111839610, tk1.
* Thymidine <=> Thymine + 2-Deoxy-D-ribose 1-phosphate. Thymidine + Orthophosphate <=> Thymine + 2-Deoxy-D-ribose 1-phosphate (R01570, EC 2.4.2.4). Catalysed by thymidine phosphorylase: tymp.
* dTDP => dTMP. dTDP + H2O <=> dTMP + Orthophosphate (R02092, EC 3.6.1.5). Catalysed by apyrase: entpd1, entpd3, entpd8.
* dTTP => dTDP. dTTP + H2O <=> dTDP + Orthophosphate (R02095, EC 3.6.1.5). Catalysed by apyrase: entpd1, entpd3, entpd8.
* dTTP => dTMP. dTTP + H2O <=> dTMP + Diphosphate (R11323, EC 3.6.1.9, 3.6.1.-). Catalysed by ectonucleotide pyrophosphatase/phosphodiesterase family member 1/3: 111852426, enpp1 (111858028); putative bifunctional nucleoside triphosphate pyrophosphatase / methyltransferase: asmtl (111838444).
* UTP => UDP. UTP + H2O <=> UDP + Orthophosphate (R00159, EC 3.6.1.5). Catalysed by apyrase: entpd1, entpd3, entpd8.
* UTP => UMP. UTP + H2O <=> UMP + Diphosphate (R00662, EC 3.6.1.9, 3.6.1.-). Catalysed by ectonucleotide pyrophosphatase/phosphodiesterase family member 1/3: 111852426, enpp1; putative bifunctional nucleoside triphosphate pyrophosphatase / methyltransferase: asmtl.
* CTP => CMP. CTP + H2O <=> CMP + Diphosphate (R00515, EC 3.6.1.9, 3.6.1.-). Catalysed by ectonucleotide pyrophosphatase/phosphodiesterase family member 1/3: 111852426, enpp1; putative bifunctional nucleoside triphosphate pyrophosphatase / methyltransferase: asmtl.
* Cytidine => CMP. ATP + Cytidine <=> ADP + CMP (R00513, EC 2.7.1.48). Catalysed by uridine kinase: uck2, uckl1b, uck1, uck2b, 111854050.
* CMP => Cytidine. CMP + H2O <=> Cytidine + Orthophosphate (R00511, EC 3.1.3.5, 3.1.3.91). Catalysed by 5'-nucleotidase: nt5c1ba, 111836750, nt5c2, nt5c2l1, nt5c1aa, 111858463, 111859462, nt5m; 5'-nucleotidase: nt5e; 7-methylguanosine nucleotidase: nt5c3a (111838790), nt5c3b (111855976).
* Cytidine => CMP. UTP + Cytidine <=> UDP + CMP (R00516). Catalysed by uridine kinase: uck2, uckl1b, uck1, uck2b, 111854050.
* CMP <=> CDP. ATP + CMP <=> ADP + CDP (R00512, EC 2.7.4.14). Catalysed by UMP-CMP kinase: cmpk1, 111860341; UMP-CMP kinase 2, mitochondrial: cmpk2.
* CDP => CMP. CDP + H2O <=> CMP + Orthophosphate (R00514, EC 3.6.1.5). Catalysed by apyrase: entpd1, entpd3, entpd8.
* dCTP => dCMP. dCTP + H2O <=> dCMP + Diphosphate (R01668, EC 3.6.1.12). Catalysed by dCTP diphosphatase: dctpp1 (111837229).
* dCMP => dUMP. dCMP + H2O <=> dUMP + Ammonia (R01663, EC 3.5.4.12). Catalysed by dCMP deaminase: dctd (111845366).
* dCMP => Deoxycytidine. dCMP + H2O <=> Deoxycytidine + Orthophosphate (R01664, EC 3.1.3.5, 3.1.3.89). Catalysed by 5'-nucleotidase: nt5c1ba, 111836750, nt5c2, nt5c2l1, nt5c1aa, 111858463, 111859462, nt5m; 5'-deoxynucleotidase: hddc2; 5'-nucleotidase: nt5e.
* Deoxycytidine => dCMP. ATP + Deoxycytidine <=> ADP + dCMP (R01666, EC 2.7.1.74). Catalysed by deoxycitidine/deoxyadenosine/deoxyguanosine kinase: zgc:110540 (111850184).
* dCMP <=> dCDP. ATP + dCMP <=> ADP + dCDP (R01665, EC 2.7.4.14). Catalysed by UMP-CMP kinase: cmpk1, 111860341; UMP-CMP kinase 2, mitochondrial: cmpk2.
* 2'-Deoxy-5-hydroxymethylcytidine-5'-diphosphate => 2'-Deoxy-5-hydroxymethylcytidine-5'-triphosphate. 2'-Deoxy-5-hydroxymethylcytidine-5'-diphosphate + ATP <=> 2'-Deoxy-5-hydroxymethylcytidine-5'-triphosphate + ADP (R00139, EC 2.7.4.6). Catalysed by nucleoside-diphosphate kinase: nme2a, 111836873, nme6, 111841915, 111843268, nme7.
* Deoxycytidine => Deoxyuridine. Deoxycytidine + H2O <=> Deoxyuridine + Ammonia (R02485, EC 3.5.4.5). Catalysed by cytidine deaminase: cdaa (111855720); cytidine deaminase: cdadc1 (111843675).
* Cytidine => CMP. GTP + Cytidine <=> GDP + CMP (R00517, EC 2.7.1.48). Catalysed by uridine kinase: uck2, uckl1b, uck1, uck2b, 111854050.
* Cytidine => CMP. dATP + Cytidine <=> dADP + CMP (R01548). Catalysed by uridine kinase: uck2, uckl1b, uck1, uck2b, 111854050.
* Cytidine => Uridine. Cytidine + H2O <=> Uridine + Ammonia (R01878, EC 3.5.4.5). Catalysed by cytidine deaminase: cdaa; cytidine deaminase: cdadc1.
* Cytidine => CMP. dGTP + Cytidine <=> dGDP + CMP (R02091). Catalysed by uridine kinase: uck2, uckl1b, uck1, uck2b, 111854050.
* Cytidine => CMP. dCTP + Cytidine <=> dCDP + CMP (R02371). Catalysed by uridine kinase: uck2, uckl1b, uck1, uck2b, 111854050.
* Cytidine => CMP. dUTP + Cytidine <=> dUDP + CMP (R02372). Catalysed by uridine kinase: uck2, uckl1b, uck1, uck2b, 111854050.
* CTP => CDP. CTP + H2O <=> CDP + Orthophosphate (R00569, EC 3.6.1.5). Catalysed by apyrase: entpd1, entpd3, entpd8.
* P1,P4-Bis(5'-uridyl) tetraphosphate => UTP. P1,P4-Bis(5'-uridyl) tetraphosphate + H2O <=> UTP + UMP (R00969, EC 3.6.1.17). Catalysed by bis(5'-nucleosidyl)-tetraphosphatase: nudt2 (111843780).
* Pseudouridine => Pseudouridine 5'-phosphate. ATP + Pseudouridine <=> ADP + Pseudouridine 5'-phosphate (R03315, EC 2.7.1.83). Catalysed by pseudouridylate synthase / pseudouridine kinase: 111836726.

This pathway is Pyrimidine metabolism - Paramormyrops kingsleyae.
KEGG pathway pki00240
Class: Metabolism > Nucleotide metabolism

Modules complete in this genome:
* Pyrimidine degradation, uracil => beta-alanine, thymine => 3-aminoisobutanoate (M00046)
* Pyrimidine ribonucleotide biosynthesis, UMP => UDP/UTP,CDP/CTP (M00052)
* Deoxyribonucleotide biosynthesis, ADP/GDP/CDP/UDP => dATP/dGTP/dCTP/dUTP (M00053)
* Pyrimidine deoxyribonucleotide biosynthesis, UDP => dTTP (M00938)
